Pathway: Phenylalanine metabolism - Pedobacter riviphilus
KEGG pathway prk00360
Organism: Pedobacter riviphilus (Prokaryotes > Bacteria > Bacteroidota > Pedobacter)
Derived from the reference map by orthology, which does not show that the pathway is active here.
Class: Metabolism > Amino acid metabolism

Reactions:
  Phenylacetyl-CoA => 2-(1,2-Epoxy-1,2-dihydrophenyl)acetyl-CoA. Phenylacetyl-CoA + Oxygen + NADPH + H+ <=> 2-(1,2-Epoxy-1,2-dihydrophenyl)acetyl-CoA + H2O + NADP+ (R09838, EC 1.14.13.149). Catalysed by ring-1,2-phenylacetyl-CoA epoxidase subunit PaaE: H9N25_23865.
  (3S)-3-Hydroxyadipyl-CoA => 3-Oxoadipyl-CoA. (3S)-3-Hydroxyadipyl-CoA + NAD+ <=> 3-Oxoadipyl-CoA + NADH + H+ (R06941, EC 1.1.1.157). Catalysed by 3-hydroxybutyryl-CoA dehydrogenase: H9N25_07560.
  Phenylpyruvate <=> L-Phenylalanine. L-Phenylalanine + 2-Oxoglutarate <=> Phenylpyruvate + L-Glutamate (R00694, EC 2.6.1.1, 2.6.1.9). Catalysed by aspartate aminotransferase: H9N25_07390, H9N25_12045; histidinol-phosphate aminotransferase: hisC (H9N25_03825).
  D-Phenylalanine => Phenylpyruvate. D-Phenylalanine + H2O + Quinone <=> Phenylpyruvate + Ammonia + Hydroquinone (R01374, EC 1.4.5.1). Catalysed by D-amino-acid dehydrogenase: H9N25_06025.
  Phenylpyruvate => 2-Hydroxyphenylacetate. Phenylpyruvate + Oxygen <=> 2-Hydroxyphenylacetate + CO2 (R01372, EC 1.13.11.27). Catalysed by 4-hydroxyphenylpyruvate dioxygenase: hppD (H9N25_03375).
  L-Phenylalanine => 2-Phenylacetamide. L-Phenylalanine + Oxygen <=> 2-Phenylacetamide + CO2 (R00698, EC 1.11.1.21). Catalysed by catalase-peroxidase: katG (H9N25_01450).
  L-Phenylalanine => L-Tyrosine. Tetrahydrobiopterin + L-Phenylalanine + Oxygen <=> Dihydrobiopterin + L-Tyrosine + H2O (R01795, EC 1.14.16.1). Catalysed by phenylalanine-4-hydroxylase: H9N25_03420.
